Organism: Pseudoatta argentina. Proteins placed by automatic annotation (unreviewed entries).

Member: protein xylosyltransferase (EC 2.4.2.26). Genes: Oxt (G6Z78_0003675, A0A836EEE0)
  L-seryl-[protein] + UDP-alpha-D-xylose = 3-O-(beta-D-xylosyl)-L-seryl-[protein] + UDP + H(+) [RHEA:50192]

Pathway: chondroitin sulfate biosynthesis (glycan metabolism) in Pseudoatta argentina.
